Organism: Eucalyptus grandis
Source: MapMan bin assignment (MapMan 3, Phytozome 201)

Genes assigned to this bin (1):
- tyramine

MapMan bin: secondary metabolism > amino acid derivatives
Identifier: 16.20.1005
Parent bin: secondary metabolism > amino acid derivatives
